# Mannose type O-glycan biosynthesis - Natronoglycomyces albus
KEGG pathway nav00515
Organism: Natronoglycomyces albus (Prokaryotes > Bacteria > Actinomycetota > Natronoglycomyces)
The steps and any description are KEGG's general ones. This genome's genes are matched to them by orthology.
Class: Metabolism > Glycan biosynthesis and metabolism

## Reactions
- Dolichyl phosphate D-mannose + [Protein]-L-serine => (Man)1 (Ser/Thr)1. Dolichyl phosphate D-mannose + [Protein]-L-serine <=> Dolichyl phosphate + G13027 (R07620, EC 2.4.1.109). Catalysed by dolichyl-phosphate-mannose-protein mannosyltransferase: JQS30_14125.
